# Pyruvate metabolism - Spiribacter roseus
KEGG pathway sros00620
Organism: Spiribacter roseus (Prokaryotes > Bacteria > other Gammaproteobacteria > Spiribacter)
Projected from a reference pathway through KEGG orthologs, so not all of it need apply to this organism.
Class: Metabolism > Carbohydrate metabolism

Pyruvate oxidation, pyruvate => acetyl-CoA (module M00307, complete in this genome):
1. Pyruvate + Thiamin diphosphate => 2-(alpha-Hydroxyethyl)thiamine diphosphate. Pyruvate + Thiamin diphosphate <=> 2-(alpha-Hydroxyethyl)thiamine diphosphate + CO2 (R00014, EC 1.2.4.1). Catalysed by pyruvate dehydrogenase E1 component: BBH56_08875.
2. 2-(alpha-Hydroxyethyl)thiamine diphosphate + Enzyme N6-(lipoyl)lysine <=> [Dihydrolipoyllysine-residue acetyltransferase] S-acetyldihydrolipoyllysine + Thiamin diphosphate (R03270, EC 1.2.4.1). Catalysed by pyruvate dehydrogenase E1 component: BBH56_08875.
3. [Dihydrolipoyllysine-residue acetyltransferase] S-acetyldihydrolipoyllysine <=> Acetyl-CoA + Enzyme N6-(dihydrolipoyl)lysine. Acetyl-CoA + Enzyme N6-(dihydrolipoyl)lysine <=> CoA + [Dihydrolipoyllysine-residue acetyltransferase] S-acetyldihydrolipoyllysine (R02569, EC 2.3.1.12). Catalysed by pyruvate dehydrogenase E2 component (dihydrolipoyllysine-residue acetyltransferase): BBH56_08870.
* Alternative to steps 1-3: Pyruvate => Acetyl-CoA. Pyruvate + CoA + NAD+ <=> Acetyl-CoA + CO2 + NADH + H+ (R00209, EC 1.2.1.104). Catalysed by pyruvate dehydrogenase E1 component: BBH56_08875; dihydrolipoyl dehydrogenase: BBH56_08865, BBH56_09025; pyruvate dehydrogenase E2 component (dihydrolipoyllysine-residue acetyltransferase): BBH56_08870.
4. Enzyme N6-(dihydrolipoyl)lysine <=> Enzyme N6-(lipoyl)lysine. Enzyme N6-(dihydrolipoyl)lysine + NAD+ <=> Enzyme N6-(lipoyl)lysine + NADH + H+ (R07618, EC 1.8.1.4). Catalysed by dihydrolipoyl dehydrogenase: BBH56_08865, BBH56_09025.

CAM (Crassulacean acid metabolism), dark (module M00168, complete in this genome):
1. Phosphoenolpyruvate + CO2 => Oxaloacetate. Orthophosphate + Oxaloacetate <=> H2O + Phosphoenolpyruvate + CO2 (R00345, EC 4.1.1.31). Catalysed by phosphoenolpyruvate carboxylase: BBH56_00200.
2. Oxaloacetate <=> (S)-Malate. (S)-Malate + NAD+ <=> Oxaloacetate + NADH + H+ (R00342, EC 1.1.1.37). Catalysed by malate dehydrogenase: BBH56_07380.

Further reactions:
* (S)-Malate <=> Pyruvate + CO2. (S)-Malate + NADP+ <=> Pyruvate + CO2 + NADPH + H+ (R00216, EC 1.1.1.40). Catalysed by malate dehydrogenase (oxaloacetate-decarboxylating)(NADP+): BBH56_08845.
* Acetyl-CoA <=> Acetyl phosphate. Acetyl-CoA + Orthophosphate <=> CoA + Acetyl phosphate (R00230, EC 2.3.1.8). Catalysed by phosphate acetyltransferase: BBH56_04810.
* Pyruvate <=> Phosphoenolpyruvate. ATP + Pyruvate + H2O <=> AMP + Phosphoenolpyruvate + Orthophosphate (R00199, EC 2.7.9.2). Catalysed by pyruvate, water dikinase: BBH56_05110.
* Phosphoenolpyruvate => Pyruvate. ATP + Pyruvate <=> ADP + Phosphoenolpyruvate (R00200, EC 2.7.1.40). Catalysed by pyruvate kinase: BBH56_00855.
* Acetyl phosphate => Acetate. Acetyl phosphate + H2O <=> Acetate + Orthophosphate (R00317, EC 3.6.1.7). Catalysed by acylphosphatase: BBH56_01680.
* Acetate <=> Acetyl adenylate. ATP + Acetate <=> Diphosphate + Acetyl adenylate (R00316, EC 6.2.1.1). Catalysed by acetyl-CoA synthetase: BBH56_02470.
* Acetyl adenylate <=> Acetyl-CoA. Acetyl adenylate + CoA <=> AMP + Acetyl-CoA (R00236, EC 6.2.1.1). Catalysed by acetyl-CoA synthetase: BBH56_02470.
* Acetyl-CoA => Acetoacetyl-CoA. 2 Acetyl-CoA <=> CoA + Acetoacetyl-CoA (R00238, EC 2.3.1.9). Catalysed by acetyl-CoA C-acetyltransferase: BBH56_01270.
* Acetyl-CoA => (S)-Malate. (S)-Malate + CoA <=> Acetyl-CoA + H2O + Glyoxylate (R00472, EC 2.3.3.9). Catalysed by malate synthase: BBH56_05880.
* Acetyl-CoA => Malonyl-CoA. ATP + Acetyl-CoA + HCO3- <=> ADP + Orthophosphate + Malonyl-CoA (R00742, EC 6.4.1.2). Catalysed by acetyl-CoA carboxylase, biotin carboxylase subunit: BBH56_09180; acetyl-CoA carboxylase carboxyl transferase subunit alpha: BBH56_04275; acetyl-CoA carboxylase carboxyl transferase subunit beta: BBH56_06455; acetyl-CoA carboxylase biotin carboxyl carrier protein: BBH56_09185.
* Acetyl-CoA => alpha-Isopropylmalate. alpha-Isopropylmalate + CoA <=> Acetyl-CoA + 3-Methyl-2-oxobutanoic acid + H2O (R01213, EC 2.3.3.13). Catalysed by 2-isopropylmalate synthase: BBH56_01720.
* Pyruvate <=> (R)-Lactate. (R)-Lactate + Quinone <=> Pyruvate + Hydroquinone (R11591, EC 1.1.5.12). Catalysed by D-lactate dehydrogenase (quinone): BBH56_02750.
* (R)-Lactate <=> Pyruvate. (R)-Lactate + NAD+ <=> Pyruvate + NADH + H+ (R00704, EC 1.1.1.28). Catalysed by D-lactate dehydrogenase (quinone): BBH56_02750; D-lactate dehydrogenase: BBH56_04515.
* Phosphoenolpyruvate => Pyruvate. Nucleoside triphosphate + Pyruvate <=> NDP + Phosphoenolpyruvate (R02320, EC 2.7.1.40). Catalysed by pyruvate kinase: BBH56_00855.
* (S)-Malate <=> Fumarate. (S)-Malate <=> Fumarate + H2O (R01082, EC 4.2.1.2). Catalysed by fumarate hydratase, class II: aspA (BBH56_03750).
* (S)-Lactate => Pyruvate. (S)-Lactate + 2 Ferricytochrome c <=> Pyruvate + 2 Ferrocytochrome c + 2 H+ (R00196, EC 1.1.2.3). Catalysed by L-lactate dehydrogenase (cytochrome): lldD (BBH56_02755).
* Ethanol <=> Acetaldehyde. Ethanol + NADP+ <=> Acetaldehyde + NADPH + H+ (R00746, EC 1.1.1.2). Catalysed by alcohol dehydrogenase (NADP+): BBH56_04605.
* Acetaldehyde <=> Acetate. Acetaldehyde + NADP+ + H2O <=> Acetate + NADPH + H+ (R00711, EC 1.2.1.-). Catalysed by aldehyde dehydrogenase: BBH56_02490.
* (R)-S-Lactoylglutathione => (R)-Lactate. (R)-S-Lactoylglutathione + H2O <=> Glutathione + (R)-Lactate (R01736, EC 3.1.2.6). Catalysed by hydroxyacylglutathione hydrolase: BBH56_06315.
* (R)-S-Lactoylglutathione <=> Methylglyoxal. (R)-S-Lactoylglutathione <=> Glutathione + Methylglyoxal (R02530, EC 4.4.1.5). Catalysed by lactoylglutathione lyase: BBH56_04650, BBH56_08090.
* Ethanol <=> Acetaldehyde. Ethanol + 2 Ferricytochrome c <=> 2 Ferrocytochrome c + Acetaldehyde + 2 H+ (R05198, EC 1.1.2.8). Catalysed by alcohol dehydrogenase (cytochrome c): BBH56_05680.

Modules complete in this genome:
* CAM (Crassulacean acid metabolism), dark (M00168)
* Pyruvate oxidation, pyruvate => acetyl-CoA (M00307)
